One subsystem of EMBL GEMs Lactobacillus ghanensis DSM 18630, a genome-scale metabolic model of Lactobacillus ghanensis DSM 18630: 3 reactions and 2 genes.
The model file names no subsystems; reactions are grouped by the subsystem or pathway that their identifiers have in BiGG, VMH, KEGG or MetaCyc, so a group may be only a fragment of its pathway.

1. D Fructose 1 phosphate D glyceraldehyde 3 phosphate lyase, EC 4.1.2.13
   D-Fructose 1-phosphate <-> Dihydroxyacetone phosphate + D-Glyceraldehyde  (cytosol)
   Genes: fba

2. L-rhamnose transport via proton symport
   H+ [extracellular space] + L-Rhamnose [extracellular space] -> H+ [cytosol] + L-Rhamnose [cytosol]
   Genes: FC89_RS07030

3. D sorbitol dehydrogenase  D fructose producing, EC 1.1.1.15
   NAD+ + D-Sorbitol -> D-Fructose + H+ + NADH  (cytosol)

Subsystem: Fructose and mannose metabolism